MapMan bin: RNA processing > RNA modification > adenosine deamination
Species: Citrus clementina
Database: MapMan bin assignment (PLAZA 5.0)
Identifier: 16.5.1
Parent bin: RNA processing > RNA modification
Child terms with annotated genes: RNA processing > RNA modification > adenosine deamination > tRNA adenosine deaminase (TAD1) (1); RNA processing > RNA modification > adenosine deamination > TAD2-TAD3 tRNA adenosine deaminase complex (2)

RNA processing > RNA modification > adenosine deamination > tRNA adenosine deaminase (TAD1) (1):
- LOC18047251 (tRNA-specific adenosine deaminase 1)

RNA processing > RNA modification > adenosine deamination > TAD2-TAD3 tRNA adenosine deaminase complex (2):
- LOC18048320 (probable inactive tRNA-specific adenosine deaminase-like protein 3)
- LOC18056115 (tRNA-specific adenosine deaminase 2)
